MapMan bin: Secondary metabolism > phenolics > coumarin biosynthesis > coumarin synthase (COSY)
Species: Eucalyptus grandis
Database: MapMan bin assignment (PLAZA 5.0)
Identifier: 9.2.3.1
Parent bin: Secondary metabolism > phenolics > coumarin biosynthesis

Genes assigned to this bin (2):
- Eucgr.D00546
- LOC104440940 (spermidine sinapoyl-CoA acyltransferase)
